Protein modification > phosphorylation > protein serine/threonine phosphatase superfamily > PPP Fe-Zn-dependent phosphatase families > Shewanella-like phosphatase (SLP)
Helianthus annuus, MapMan bin assignment (PLAZA 5.0)

Identifier: 18.4.25.1.8
Parent bin: Protein modification > phosphorylation > protein serine/threonine phosphatase superfamily > PPP Fe-Zn-dependent phosphatase families

Genes assigned to this bin (4):
HanXRQChr01g0012171 HanXRQChr02g0059111 HanXRQChr10g0285981 HanXRQChr12g0371461
